Organism: Solanum tuberosum
Source: MapMan bin assignment (Mercator4 v7, UniTato)

Genes assigned to this bin (2):
- Soltu.DM.04G021230
- Soltu.DM.06G029010

MapMan bin: 14 > 3 > 2 > 1 > 1
Identifier: 14.3.2.1.1
Parent bin: 14 > 3 > 2 > 1
